External stimuli response > toxic compounds > arsenic > glutathione-mediated detoxification > phytochelatin synthase (PCS)
Medicago truncatula, MapMan bin assignment (PLAZA 5.0)

Identifier: 26.7.2.3.1
Parent bin: External stimuli response > toxic compounds > arsenic > glutathione-mediated detoxification

Genes assigned to this bin (2):
- Medtr7g097190
- Medtr7g097200
